Acarbose and validamycin biosynthesis - Clostridium fermenticellae
KEGG pathway cfer00525
Organism: Clostridium fermenticellae (Prokaryotes > Bacteria > Clostridia > Clostridium)
Genes are placed on KEGG's reference pathway by orthology. The organism may not use every step.
Class: Metabolism > Biosynthesis of other secondary metabolites

Reactions
* D-Glucose 1-phosphate => dTDP-glucose. dTTP + D-Glucose 1-phosphate <=> Diphosphate + dTDP-glucose (R02328, EC 2.7.7.24). Catalysed by glucose-1-phosphate thymidylyltransferase: rfbA (D4Z93_01795).
* dTDP-glucose => dTDP-4-oxo-6-deoxy-D-glucose. dTDP-glucose <=> dTDP-4-oxo-6-deoxy-D-glucose + H2O (R06513, EC 4.2.1.46). Catalysed by dTDP-glucose 4,6-dehydratase: rfbB (D4Z93_01785).
